Lysine biosynthesis - Aureliella helgolandensis
KEGG pathway ahel00300
Organism: Aureliella helgolandensis (Prokaryotes > Bacteria > Planctomycetota > Aureliella)
Genes are placed on KEGG's reference pathway by orthology. The organism may not use every step.
Class: Metabolism > Amino acid metabolism

## Lysine biosynthesis, DAP aminotransferase pathway, aspartate => lysine (module M00527, complete in this genome)
Step 1: L-Aspartate => 4-Phospho-L-aspartate. ATP + L-Aspartate <=> ADP + 4-Phospho-L-aspartate (R00480, EC 2.7.2.4). Catalysed by aspartate kinase: lysC (Q31a_26560).
Step 2: 4-Phospho-L-aspartate => L-Aspartate 4-semialdehyde. L-Aspartate 4-semialdehyde + Orthophosphate + NADP+ <=> 4-Phospho-L-aspartate + NADPH + H+ (R02291, EC 1.2.1.11). Catalysed by aspartate-semialdehyde dehydrogenase: asd (Q31a_56810).
Step 3: L-Aspartate 4-semialdehyde => (2S,4S)-4-Hydroxy-2,3,4,5-tetrahydrodipicolinate. L-Aspartate 4-semialdehyde + Pyruvate <=> (2S,4S)-4-Hydroxy-2,3,4,5-tetrahydrodipicolinate + H2O (R10147, EC 4.3.3.7). Catalysed by 4-hydroxy-tetrahydrodipicolinate synthase: dapA_3 (Q31a_54020).
Step 4: (2S,4S)-4-Hydroxy-2,3,4,5-tetrahydrodipicolinate => 2,3,4,5-Tetrahydrodipicolinate. 2,3,4,5-Tetrahydrodipicolinate + NAD+ + H2O <=> (2S,4S)-4-Hydroxy-2,3,4,5-tetrahydrodipicolinate + NADH + H+ (R04198, EC 1.17.1.8). Catalysed by 4-hydroxy-tetrahydrodipicolinate reductase: dapB (Q31a_61150). Alternatively: 2,3,4,5-Tetrahydrodipicolinate + NADP+ + H2O <=> (2S,4S)-4-Hydroxy-2,3,4,5-tetrahydrodipicolinate + NADPH + H+ (R04199, EC 1.17.1.8). Catalysed by 4-hydroxy-tetrahydrodipicolinate reductase: dapB.
Step 5: 2,3,4,5-Tetrahydrodipicolinate <=> LL-2,6-Diaminoheptanedioate. LL-2,6-Diaminoheptanedioate + 2-Oxoglutarate <=> 2,3,4,5-Tetrahydrodipicolinate + L-Glutamate + H2O (R07613, EC 2.6.1.83). Catalysed by LL-diaminopimelate aminotransferase: dapL (Q31a_19910).
Step 6: LL-2,6-Diaminoheptanedioate <=> meso-2,6-Diaminoheptanedioate (R02735, EC 5.1.1.7). Catalysed by diaminopimelate epimerase: dapF (Q31a_53710).
Step 7: meso-2,6-Diaminoheptanedioate => L-Lysine. meso-2,6-Diaminoheptanedioate <=> L-Lysine + CO2 (R00451, EC 4.1.1.20). Catalysed by diaminopimelate decarboxylase: lysA_1 (Q31a_19230), lysA_2 (Q31a_21280).

## Further reactions
- 2-Oxoadipate <=> L-2-Aminoadipate. L-2-Aminoadipate + 2-Oxoglutarate <=> 2-Oxoadipate + L-Glutamate (R01939, EC 2.6.1.39). Catalysed by 2-aminoadipate transaminase: lysN (Q31a_15680).
- N-Succinyl-2-L-amino-6-oxoheptanedioate <=> N-Succinyl-LL-2,6-diaminoheptanedioate. N-Succinyl-LL-2,6-diaminoheptanedioate + 2-Oxoglutarate <=> N-Succinyl-2-L-amino-6-oxoheptanedioate + L-Glutamate (R04475, EC 2.6.1.17). Catalysed by acetylornithine/N-succinyldiaminopimelate aminotransferase: argD_1 (Q31a_27540).
- meso-2,6-Diaminoheptanedioate => UDP-N-acetylmuramoyl-L-alanyl-gamma-D-glutamyl-meso-2,6-diaminopimelate. ATP + UDP-N-acetylmuramoyl-L-alanyl-D-glutamate + meso-2,6-Diaminoheptanedioate <=> ADP + Orthophosphate + UDP-N-acetylmuramoyl-L-alanyl-gamma-D-glutamyl-meso-2,6-diaminopimelate (R02788, EC 6.3.2.13). Catalysed by UDP-N-acetylmuramoyl-L-alanyl-D-glutamate--2,6-diaminopimelate ligase: Q31a_54250.
- L-Homoserine <=> L-Aspartate 4-semialdehyde. L-Homoserine + NAD+ <=> L-Aspartate 4-semialdehyde + NADH + H+ (R01773, EC 1.1.1.3). Catalysed by homoserine dehydrogenase: hom (Q31a_26580).
- L-Homoserine <=> L-Aspartate 4-semialdehyde. L-Homoserine + NADP+ <=> L-Aspartate 4-semialdehyde + NADPH + H+ (R01775, EC 1.1.1.3). Catalysed by homoserine dehydrogenase: hom.

## Compounds on the reference map, across all species
Acetyl-CoA; 2-Oxoglutarate; L-Lysine; L-Aspartate; L-Homoserine; 2-Oxoadipate; L-Aspartate 4-semialdehyde; N6-(L-1,3-Dicarboxypropyl)-L-lysine; LL-2,6-Diaminoheptanedioate; meso-2,6-Diaminoheptanedioate; L-2-Aminoadipate; (R)-2-Hydroxybutane-1,2,4-tricarboxylate; 4-Phospho-L-aspartate; L-2-Amino-6-oxoheptanedioate; 2,3,4,5-Tetrahydrodipicolinate; (Z)-But-1-ene-1,2,4-tricarboxylate; L-2-Aminoadipate 6-semialdehyde; N6-Acetyl-LL-2,6-diaminoheptanedioate; N-Succinyl-LL-2,6-diaminoheptanedioate; N-Succinyl-2-L-amino-6-oxoheptanedioate; UDP-N-acetylmuramoyl-L-alanyl-gamma-D-glutamyl-meso-2,6-diaminopimelate; UDP-N-acetylmuramoyl-L-alanyl-D-glutamyl-6-carboxy-L-lysyl-D-alanyl-D-alanine; alpha-Aminoadipoyl-S-acyl enzyme; N-Acetyl-L-2-amino-6-oxopimelate; L-2-Aminoadipate adenylate; Homoisocitrate; L-Pyrrolysine; LysW-gamma-L-alpha-aminoadipate; LysW-gamma-L-alpha-aminoadipyl 6-phosphate; LysW-gamma-L-alpha-aminoadipate 6-semialdehyde; LysW-gamma-L-lysine; (2S,4S)-4-Hydroxy-2,3,4,5-tetrahydrodipicolinate; (2R,3R)-3-Methylornithine; (2R,3R)-3-Methylornithinyl-N6-lysine; (2R,3R)-3-Methylglutamyl-5-semialdehyde-N6-lysine

## Modules complete in this genome
- Lysine biosynthesis, DAP aminotransferase pathway, aspartate => lysine (M00527)

## Related pathways
- Glycolysis / Gluconeogenesis; Citrate cycle (TCA cycle); Alanine, aspartate and glutamate metabolism; Glycine, serine and threonine metabolism; Lysine degradation; Peptidoglycan biosynthesis; Pyruvate metabolism
